Pathway: Aminobenzoate degradation - Rhodovulum sulfidophilum
KEGG pathway rsu00627
Organism: Rhodovulum sulfidophilum (Prokaryotes > Bacteria > Alphaproteobacteria > Rhodovulum)
Projected from a reference pathway through KEGG orthologs, so not all of it need apply to this organism.
Class: Metabolism > Xenobiotics biodegradation and metabolism

Reactions
- Benzoyl phosphate => Benzoate. Benzoyl phosphate + H2O <=> Benzoate + Orthophosphate (R01421, EC 3.6.1.7). Catalysed by acylphosphatase: NHU_03049.
- Benzamide => Benzoate. Benzamide + H2O <=> Benzoate + Ammonia (R05590, EC 3.5.1.4). Catalysed by amidase: NHU_02245, NHU_02357, NHU_03127.
- 3-Hydroxy-5-oxohexanoate => 3-Hydroxy-5-oxohexanoyl-CoA. 3-Hydroxy-5-oxohexanoate + Acetyl-CoA <=> 3-Hydroxy-5-oxohexanoyl-CoA + Acetate (R07832, EC 2.8.3.8). Catalysed by acetate CoA/acetoacetate CoA-transferase alpha subunit: NHU_02768; acetate CoA/acetoacetate CoA-transferase beta subunit: NHU_02767.
